Tetrahydrofolate biosynthesis in Saccharothrix texasensis

Class: Cofactor biosynthesis. Proteins placed by automatic annotation (unreviewed entries).

Sub-pathway: 2-amino-4-hydroxy-6-hydroxymethyl-7,8-dihydropteridine diphosphate from 7,8-dihydroneopterin triphosphate
Step 3 of 4: dihydroneopterin aldolase (EC 4.1.2.25). Genes: EDD40_4297 (A0A3N1H919)
  7,8-dihydroneopterin = 6-hydroxymethyl-7,8-dihydropterin + glycolaldehyde [RHEA:10540]
Step 4 of 4: 2-amino-4-hydroxy-6-hydroxymethyldihydropteridine diphosphokinase (EC 2.7.6.3). Genes: EDD40_4296 (A0A3N1H8T8)
  6-hydroxymethyl-7,8-dihydropterin + ATP = (7,8-dihydropterin-6-yl)methyl diphosphate + AMP + H(+) [RHEA:11412]

Sub-pathway: 7,8-dihydrofolate from 2-amino-4-hydroxy-6-hydroxymethyl-7,8-dihydropteridine diphosphate and 4-aminobenzoate
Step 1 of 2: dihydropteroate synthase (EC 2.5.1.15). Genes: EDD40_4298 (A0A3N1H9H7)
  (7,8-dihydropterin-6-yl)methyl diphosphate + 4-aminobenzoate = 7,8-dihydropteroate + diphosphate [RHEA:19949]

Not placed at a step:
Other members. Genes: EDD40_3775 (A0A3N1H7K3)
